Isoleucine, leucine, valine biosynthesis in Plautia stali symbiont

Genome GCA_000180175.2 (Gammaproteobacteria); 11 of 11 orthologous groups present.

- IlvA, Threonine deaminase (COG1171; EC 4.3.1.19): E05_40180 (BAN98784.1, 514 aa)
- IlvB, Acetolactate synthase large subunit (COG0028; EC 2.2.1.6): E05_01610 (BAN94927.1, 202 aa), E05_01620 (BAN94928.1, 85 aa), E05_01630 (BAN94929.1, 152 aa), E05_01640 (BAN94930.1, 119 aa), E05_01930 (BAN94959.1, 574 aa), E05_10260 (BAN95792.1, 418 aa), E05_10270 (BAN95793.1, 138 aa), E05_40220 (BAN98788.1, 548 aa), E05_42860 (BAN99052.1, 403 aa), E05_42870 (BAN99053.1, 219 aa)
- IlvH, Acetolactate synthase small subunit (COG0440; EC 2.2.1.6): E05_01940 (BAN94960.1, 163 aa)
- IlvC, Ketol-acid reductoisomerase (COG0059; EC 1.1.1.86): E05_40160 (BAN98782.1, 491 aa)
- IlvD, Dihydroxyacid dehydratase (COG0129; EC 4.2.1.9): E05_40190 (BAN98785.1, 616 aa)
- LeuA, Isopropylmalate synthase (COG0119; EC 2.3.3.13): E05_01920 (BAN94958.1, 520 aa)
- LeuC, 3-isopropylmalate dehydratase large subunit (COG0065; EC 4.2.1.33): E05_01900 (BAN94956.1, 468 aa), E05_05530 (BAN95319.1, 482 aa)
- LeuD, 3-isopropylmalate dehydratase small subunit (COG0066; EC 4.2.1.33): E05_01890 (BAN94955.1, 201 aa), E05_05540 (BAN95320.1, 61 aa), E05_05550 (BAN95321.1, 137 aa)
- IlvE, Branched-chain amino acid aminotransferase (COG0115; EC 2.6.1.42): E05_36760 (BAN98442.1, 270 aa), E05_40200 (BAN98786.1, 309 aa)
- AspB, Alanine aminotransferase (COG0436; EC 2.6.1.2): E05_03930 (BAN95159.1, 61 aa), E05_03940 (BAN95160.1, 51 aa), E05_03950 (BAN95161.1, 261 aa), E05_13820 (BAN96148.1, 276 aa), E05_16710 (BAN96437.1, 388 aa), E05_22360 (BAN97002.1, 411 aa), E05_23270 (BAN97093.1, 232 aa), E05_23280 (BAN97094.1, 161 aa), E05_47260 (BAN99492.1, 386 aa)
- TyrB, Aromatic amino acid transferase (COG1448; EC 2.6.1.57): E05_00660 (BAN94832.1, 402 aa), E05_10790 (BAN95845.1, 396 aa)
